phenylpropanoid biosynthesis

Organism: Amaranthus hypochondriacus
Source: AhypochondriacusCyc enzyme list, placed on PMN pathways by enzyme name (computationally predicted pathway/genome database)

Identifier: PWY-361
Synonyms: monolignol biosynthesis; monolignols biosynthesis; lignin biosynthesis
Pathway class: Lignin Biosynthesis; Secondary Cell Wall
Linked pathways: NADPH -> (S)-malate + NADP+ => pyruvate + CO2 + NADPH; sinapaldehyde -> ferulate and sinapate biosynthesis; coniferaldehyde -> monolignol glucosides biosynthesis -> ferulate and sinapate biosynthesis; 4-coumarate -> phenylpropanoid biosynthesis, initial reactions
Evidence in the reference record: experimental
References: PMID 14503002, 11960740

Summary (from the reference record of this pathway):
Lignin is a three dimensional polymer of phenylpropanoid alcohols (monolignols). Lignin is always associated with cell wall cellulose and hemicellulose, and provides mechanical rigidity to plant-supporting and plant-conducting tissues. There are three monolignols, p-coumaryl alcohol, coniferyl alcohol, and sinapyl alcohol. The relative amounts of these monolignols found in lignin show plant specificity. Gymnosperm lignins contain mainly coniferyl alcohol, angiosperm lignins contain both coniferyl alcohol and sinapyl alcohol, whereas all three types of monolignols are found within lignins of grasses. The transport of monolignols to the cell wall and their lignification to lignin is poorly understood. These events possibly involve glucosylation. Lignification is possibly catalyzed by peroxidase. In the past decade, the lignin biosynthesis pathway has been redrawn several times based on new genetic and biochemical evidences. The pathway depicted here only illustrates the major routes to lignin monomers.

Reactions in order:
1. 4-coumarate + coenzyme A + ATP => (E)-4-coumaroyl-CoA + AMP + diphosphate (EC 6.2.1.12; 4-COUMARATE--COA-LIGASE-RXN)
   enzyme: 4-coumarate--CoA ligase, encoded by AH014390, AH020984, AH010701, AH007272, AH007847, AH007273, AH007271
2. L-quinate + (E)-4-coumaroyl-CoA => trans-5-O-(4-coumaroyl)-D-quinate + coenzyme A (EC 2.3.1.133; RXN-2601)
   no enzyme is linked to this step in the database
3. H+ + trans-5-O-(4-coumaroyl)-D-quinate + dioxygen + NADPH => chlorogenate + H2O + NADP+ (EC 1.14.13.36; 1.14.13.36-RXN)
   enzyme: trans-5-O-(4-coumaroyl)-D-quinate,NADPH:oxygen oxidoreductase (3-hydroxylating), encoded by AH006635
4. chlorogenate + coenzyme A <=> (E)-caffeoyl-CoA + L-quinate (EC 2.3.1; RXN-2622)
   no enzyme is linked to this step in the database
5. shikimate + (E)-4-coumaroyl-CoA => 4-coumaroylshikimate + coenzyme A (EC 2.3.1.133; 2.3.1.133-RXN)
   enzyme: shikimate O-hydroxycinnamoyltransferase, encoded by AH001707, AH001089, AH001708, AH019225, AH018422, AH018423, AH014799, AH023054, AH010796, AH009840, AH011523, AH011525, AH011118, AH007015, AH020381
   follows step 1
6. 4-coumaroylshikimate + NADPH + dioxygen + H+ => 5-O-caffeoylshikimate + NADP+ + H2O (EC 1.14.13.36; RXN-2581)
   enzyme: p-coumaroyl ester 3'-hydroxylase, encoded by AH006635
7. 5-O-caffeoylshikimate + coenzyme A => (E)-caffeoyl-CoA + shikimate (EC 2.3.1; RXN-2621)
   enzyme: caffeoyl-CoA:shikimate O-(hydroxycinnamoyl)transferase, encoded by AH016353, AH016237, AH009838, AH009923, AH010797
8. S-adenosyl-L-methionine + (E)-caffeoyl-CoA => H+ + feruloyl-CoA + S-adenosyl-L-homocysteine (EC 2.1.1.104; CAFFEOYL-COA-O-METHYLTRANSFERASE-RXN)
   enzyme: caffeoyl-CoA O-methyltransferase, encoded by AH000953, AH001628, AH014247, AH006122, AH009479, AH002680
   follows step 4
9. H+ + feruloyl-CoA + NADPH => coniferaldehyde + NADP+ + coenzyme A (EC 1.2.1.44; RXN-1106)
   enzyme: Cinnamoyl-CoA reductase, encoded by AH000653, AH013190, AH018406, AH005644, AH007245
   enzyme: cinnamoyl-CoA reductase, encoded by AH016896
10. H+ + coniferaldehyde + NADPH + dioxygen => 5-hydroxy-coniferaldehyde + NADP+ + H2O (EC 1.14.13; RXN-1142)
   enzyme: coniferyl aldehyde 5-hydroxylase, encoded by AH003777, AH018178, AH005794, AH003778
11. S-adenosyl-L-methionine + 5-hydroxy-coniferaldehyde => H+ + S-adenosyl-L-homocysteine + sinapaldehyde (EC 2.1.1.68; RXN-1143)
   no enzyme is linked to this step in the database
12. sinapaldehyde + NADPH + H+ => sinapyl alcohol + NADP+ (EC 1.1.1.195; RXN-1125)
   enzyme: Cinnamyl-alcohol dehydrogenase, encoded by AH001678, AH002231, AH000851, AH023502, AH020654, AH023715, AH005682, AH005931, AH016783, AH005930, AH017597, AH010978, AH010974, AH010977, AH010055, AH010979, AH007725, AH002815, AH003628, AH003630
13. coniferaldehyde + NADPH + H+ => coniferyl alcohol + NADP+ (EC 1.1.1.195, 1.1.1.194; RXN-2602)
   enzyme: Cinnamyl-alcohol dehydrogenase, encoded by AH001678, AH002231, AH000851, AH023502, AH020654, AH023715, AH005682, AH005931, AH016783, AH005930, AH017597, AH010978, AH010974, AH010977, AH010055, AH010979, AH007725, AH002815, AH003628, AH003630
   follows step 9
14. (E)-4-coumaroyl-CoA + NADPH + H+ => 4-coumaraldehyde + NADP+ + coenzyme A (EC 1.2.1.44; RXN-1101)
   no enzyme is linked to this step in the database
   follows step 1
15. 4-coumaraldehyde + NADPH + H+ => 4-coumaryl alcohol + NADP+ (EC 1.1.1.195; RXN-1102)
   enzyme: Cinnamyl-alcohol dehydrogenase, encoded by AH001678, AH002231, AH000851, AH023502, AH020654, AH023715, AH005682, AH005931, AH016783, AH005930, AH017597, AH010978, AH010974, AH010977, AH010055, AH010979, AH007725, AH002815, AH003628, AH003630

Genes (64): AH014390, AH020984, AH010701, AH007272, AH007847, AH007273, AH007271, AH006635, AH001707, AH001089, AH001708, AH019225, AH018422, AH018423, AH014799, AH023054, AH010796, AH009840, AH011523, AH011525, AH011118, AH007015, AH020381, AH016353, AH016237, AH009838, AH009923, AH010797, AH000953, AH001628, AH014247, AH006122, AH009479, AH002680, AH000653, AH013190, AH018406, AH016896, AH005644, AH007245, AH003777, AH018178, AH005794, AH003778, AH001678, AH002231, AH000851, AH023502, AH020654, AH023715, AH005682, AH005931, AH016783, AH005930, AH017597, AH010978, AH010974, AH010977, AH010055, AH010979, AH007725, AH002815, AH003628, AH003630
